Organism: Alloacidobacterium dinghuense. Proteins placed by automatic annotation (unreviewed entries).

Sub-pathway: UDP-alpha-D-glucuronate from UDP-alpha-D-glucose
Step 1 of 1: UDP-glucose 6-dehydrogenase (EC 1.1.1.22). Genes: H7849_05985 (A0A7G8BLS6), H7849_07840 (A0A7G8BMP6)
  UDP-alpha-D-glucose + 2 NAD(+) + H2O = UDP-alpha-D-glucuronate + 2 NADH + 3 H(+) [RHEA:23596]

Pathway: UDP-alpha-D-glucuronate biosynthesis (nucleotide-sugar biosynthesis) in Alloacidobacterium dinghuense.
